A KEGG organism pathway
Organism: Methylocella tundrae (Prokaryotes > Bacteria > Alphaproteobacteria > Methylocella)
The steps and any description are KEGG's general ones. This genome's genes are matched to them by orthology.

Reaction sequence 1 (genes listed for only part of it):
1) Nitrate <=> Nitrite. Nitrite + Acceptor + H2O <=> Nitrate + Reduced acceptor (R00798, EC 1.7.99.-). Catalysed by nitrate reductase / nitrite oxidoreductase, alpha subunit: narG (MTUNDRAET4_2922); nitrate reductase / nitrite oxidoreductase, beta subunit: narY (MTUNDRAET4_2921); assimilatory nitrate reductase catalytic subunit: nasA (MTUNDRAET4_0338.1); nitrate reductase gamma subunit: narV (MTUNDRAET4_2919).
2) Nitrite => Nitric oxide. Reaction R00783 or R00785. No gene is listed for this step.
3) Nitric oxide => Nitrous oxide. 2 Nitric oxide + 2 Ferrocytochrome c + 2 H+ <=> Nitrous oxide + 2 Ferricytochrome c + H2O (R00294, EC 1.7.2.5). Catalysed by nitric oxide reductase subunit B: norB (MTUNDRAET4_0287.1).
4) Nitrous oxide => Nitrogen. Nitrogen + 2 Ferricytochrome c + H2O <=> Nitrous oxide + 2 Ferrocytochrome c + 2 H+ (R02804, EC 1.7.2.4). Catalysed by nitrous-oxide reductase: nosZ (MTUNDRAET4_4075).

Reaction sequence 2:
1) Nitrate <=> Nitrite. Reaction R00798 (narG, narY, nasA, narV), as in step 1 of reaction sequence 1.
2) Nitrite => Ammonia. Ammonia + 3 NAD+ + 2 H2O <=> Nitrite + 3 NADH + 3 H+ (R00787, EC 1.7.1.4). Catalysed by nitrite reductase [NAD(P)H] small subunit: nirD (MTUNDRAET4_0337.1). Alternatively: Ammonia + 3 NADP+ + 2 H2O <=> Nitrite + 3 NADPH + 3 H+ (R00789, EC 1.7.1.4). Catalysed by nitrite reductase [NAD(P)H] small subunit: nirD.

Further reactions:
Nitrogen => Ammonia. 16 ATP + Nitrogen + 8 Reduced ferredoxin + 8 H+ + 16 H2O <=> 16 Orthophosphate + 16 ADP + 8 Oxidized ferredoxin + 2 Ammonia + Hydrogen (R05185, EC 1.18.6.1). Catalysed by nitrogenase molybdenum-iron protein alpha chain: nifD (MTUNDRAET4_2324); nitrogenase iron protein NifH: nifH (MTUNDRAET4_2323); nitrogenase molybdenum-iron protein beta chain: nifK (MTUNDRAET4_2325).
Nitrate => Nitrite. Nitrate + Hydroquinone <=> Nitrite + Quinone + H2O (R09497, EC 1.7.5.1). Catalysed by nitrate reductase / nitrite oxidoreductase, alpha subunit: narG; nitrate reductase / nitrite oxidoreductase, beta subunit: narY; nitrate reductase gamma subunit: narV.
Ammonia => L-Glutamine. ATP + L-Glutamate + Ammonia <=> ADP + Orthophosphate + L-Glutamine (R00253, EC 6.3.1.2). Catalysed by glutamine synthetase: glnA (MTUNDRAET4_0863), glnT (MTUNDRAET4_2822), MTUNDRAET4_3084.
L-Glutamate <=> Ammonia. L-Glutamate + NADP+ + H2O <=> 2-Oxoglutarate + Ammonia + NADPH + H+ (R00248, EC 1.4.1.13). Catalysed by glutamate synthase (NADPH) large chain: gltB (MTUNDRAET4_4228); glutamate synthase (NADPH) small chain: gltD (MTUNDRAET4_4227).
L-Glutamine => L-Glutamate. 2 L-Glutamate + NADP+ <=> L-Glutamine + 2-Oxoglutarate + NADPH + H+ (R00114, EC 1.4.1.13). Catalysed by glutamate synthase (NADPH) large chain: gltB; glutamate synthase (NADPH) small chain: gltD.
CO2 => HCO3-. HCO3- + H+ <=> CO2 + H2O (R10092, EC 4.2.1.1). Catalysed by carbonic anhydrase: MTUNDRAET4_0489, MTUNDRAET4_1443, MTUNDRAET4_3508.
HCO3- + Cyanate => Carbamate. Cyanate + H+ + HCO3- <=> CO2 + Carbamate (R03546, EC 4.2.1.104). Catalysed by cyanate lyase: cynS (MTUNDRAET4_0165).
2-Nitropropane => Nitrite. Ethylnitronate + Oxygen + Reduced FMN <=> Acetaldehyde + Nitrite + FMN + H2O (R00025, EC 1.13.12.16). Catalysed by nitronate monooxygenase: MTUNDRAET4_0168.1.
Formamide => Ammonia + Formate. Formamide + H2O <=> Formate + Ammonia (R00524, EC 3.5.1.49). Catalysed by formamidase: amiF (MTUNDRAET4_2180), fmdA (MTUNDRAET4_2839).
Nitrile => Ammonia. Nitrile + 2 H2O <=> Carboxylate + Ammonia (R00540, EC 3.5.5.1). Catalysed by nitrilase: MTUNDRAET4_3729.

Other genes on the map:
nasA (MTUNDRAET4_2539): Nitrate transporter [K02575]
MTUNDRAET4_2925: conserved membrane protein of unknown function [K02575]

Name of this pathway: Nitrogen metabolism - Methylocella tundrae
KEGG pathway mtun00910
Class: Metabolism > Energy metabolism

Modules complete in this genome:
Nitrogen fixation, nitrogen => ammonia (M00175)
